Predicted complex FAM161B-KLHL15
Organism: Homo sapiens
Complex Portal accession: CPX-19975

Components:
KLHL15 (Kelch-like protein 15, UniProt Q96M94)
FAM161B (Protein FAM161B, UniProt Q96MY7)

hu.MAP: huMAP3_12529.1
Evidence: machine learning method evidence used in automatic assertion (ECO:0008004)